Organism: Geomonas limicola. Proteins placed by automatic annotation (unreviewed entries).

Sub-pathway: (S)-lactate from pyruvate
Step 1 of 1: L-lactate dehydrogenase (EC 1.1.1.27). Genes: ldh (GMLC_44270, A0A6V8NDY2)
  (S)-lactate + NAD(+) = pyruvate + NADH + H(+) [RHEA:23444]

Pathway: pyruvate fermentation to lactate (fermentation) in Geomonas limicola.
